Acetyl-CoA biosynthesis in Shimia isoporae

Class: Metabolic intermediate biosynthesis. Proteins placed by automatic annotation (unreviewed entries).

Sub-pathway: acetyl-CoA from acetate
Step 1 of 2: acetate kinase (EC 2.7.2.1). Genes: ackA (BXY66_1110, A0A4R1NL51)
  acetate + ATP = acetyl phosphate + ADP [RHEA:11352]
